L-tryptophan biosynthesis in Fischerella muscicola CCMEE 5323

Class: Amino-acid biosynthesis. Proteins placed by automatic annotation (unreviewed entries).

Sub-pathway: L-tryptophan from chorismate
Step 1 of 5: anthranilate synthase (EC 4.1.3.27). Genes: trpE (CEN44_01010, A0A2N6K8Z0)
  chorismate + L-glutamine = anthranilate + pyruvate + L-glutamate + H(+) [RHEA:21732]
Step 2 of 5: anthranilate phosphoribosyltransferase (EC 2.4.2.18). Genes: trpD (CEN44_28925, A0A2N6JUD5)
  N-(5-phospho-beta-D-ribosyl)anthranilate + diphosphate = 5-phospho-alpha-D-ribose 1-diphosphate + anthranilate [RHEA:11768]
Step 3 of 5: phosphoribosylanthranilate isomerase (EC 5.3.1.24). Genes: trpF (CEN44_25830, A0A2N6JVZ0), trpF (CEN44_16695, A0A2N6K0Q5)
  N-(5-phospho-beta-D-ribosyl)anthranilate = 1-(2-carboxyphenylamino)-1-deoxy-D-ribulose 5-phosphate [RHEA:21540]
Step 4 of 5: indole-3-glycerol-phosphate synthase (EC 4.1.1.48). Genes: trpC (CEN44_10955, A0A2N6K3T1)
  1-(2-carboxyphenylamino)-1-deoxy-D-ribulose 5-phosphate + H(+) = (1S,2R)-1-C-(indol-3-yl)glycerol 3-phosphate + CO2 + H2O [RHEA:23476]
Step 5 of 5: tryptophan synthase (EC 4.2.1.20). Genes: trpA (CEN44_23350, A0A2N6JXH0), trpB (CEN44_14645, A0A2N6K1T2)
  (1S,2R)-1-C-(indol-3-yl)glycerol 3-phosphate + L-serine = D-glyceraldehyde 3-phosphate + L-tryptophan + H2O [RHEA:10532]
